Ethanolamine degradation in Hydrogenoanaerobacterium saccharovorans

Class: Amine and polyamine degradation. Proteins placed by automatic annotation (unreviewed entries).

Member: ethanolamine ammonia-lyase (EC 4.3.1.7). Genes: eutB (SAMN05216180_0678, A0A1H7ZHH1), eutC (SAMN05216180_0679, A0A1H7ZI02)
  ethanolamine = acetaldehyde + NH4(+) [RHEA:15313]
